A KEGG organism pathway
Organism: Corynebacterium felinum (Prokaryotes > Bacteria > Actinomycetota > Corynebacterium)
Derived from the reference map by orthology, which does not show that the pathway is active here.

Reaction sequence 1
1) 5-Phospho-alpha-D-ribose 1-diphosphate + L-Glutamine => 5-Phosphoribosylamine. 5-Phosphoribosylamine + Diphosphate + L-Glutamate <=> L-Glutamine + 5-Phospho-alpha-D-ribose 1-diphosphate + H2O (R01072, EC 2.4.2.14). Catalysed by amidophosphoribosyltransferase: purF (CFELI_11655).
2) 5-Phosphoribosylamine => 5'-Phosphoribosylglycinamide. ATP + 5-Phosphoribosylamine + Glycine <=> ADP + Orthophosphate + 5'-Phosphoribosylglycinamide (R04144, EC 6.3.4.13). Catalysed by phosphoribosylamine---glycine ligase: purD (CFELI_11795).
3) 5'-Phosphoribosylglycinamide => 5'-Phosphoribosyl-N-formylglycinamide. 10-Formyltetrahydrofolate + 5'-Phosphoribosylglycinamide <=> Tetrahydrofolate + 5'-Phosphoribosyl-N-formylglycinamide (R04325, EC 2.1.2.2). Catalysed by phosphoribosylglycinamide formyltransferase 1: purN (CFELI_03880). Alternatively: Formate + ATP + 5'-Phosphoribosylglycinamide <=> ADP + Orthophosphate + 5'-Phosphoribosyl-N-formylglycinamide (R06974, EC 6.3.1.21). Catalysed by phosphoribosylglycinamide formyltransferase 2: purT (CFELI_12500).
4) 5'-Phosphoribosyl-N-formylglycinamide => 2-(Formamido)-N1-(5'-phosphoribosyl)acetamidine. ATP + 5'-Phosphoribosyl-N-formylglycinamide + L-Glutamine + H2O <=> ADP + Orthophosphate + 2-(Formamido)-N1-(5'-phosphoribosyl)acetamidine + L-Glutamate (R04463, EC 6.3.5.3). Catalysed by phosphoribosylformylglycinamidine synthase subunit PurS: CFELI_11720; phosphoribosylformylglycinamidine synthase subunit PurQ / glutaminase: purQ (CFELI_11715); phosphoribosylformylglycinamidine synthase subunit PurL: purL (CFELI_11710).
5) 2-(Formamido)-N1-(5'-phosphoribosyl)acetamidine => Aminoimidazole ribotide. ATP + 2-(Formamido)-N1-(5'-phosphoribosyl)acetamidine <=> ADP + Orthophosphate + Aminoimidazole ribotide (R04208, EC 6.3.3.1). Catalysed by phosphoribosylformylglycinamidine cyclo-ligase: purM (CFELI_11650).
6) Aminoimidazole ribotide => 5-Carboxyamino-1-(5-phospho-D-ribosyl)imidazole. ATP + Aminoimidazole ribotide + HCO3- <=> ADP + Orthophosphate + 5-Carboxyamino-1-(5-phospho-D-ribosyl)imidazole (R07404, EC 6.3.4.18). Catalysed by 5-(carboxyamino)imidazole ribonucleotide synthase: purK (CFELI_02940).
7) 5-Carboxyamino-1-(5-phospho-D-ribosyl)imidazole <=> 1-(5-Phospho-D-ribosyl)-5-amino-4-imidazolecarboxylate (R07405, EC 5.4.99.18). Catalysed by 5-(carboxyamino)imidazole ribonucleotide mutase: purE (CFELI_02950).
8) 1-(5-Phospho-D-ribosyl)-5-amino-4-imidazolecarboxylate <=> 1-(5'-Phosphoribosyl)-5-amino-4-(N-succinocarboxamide)-imidazole. ATP + 1-(5-Phospho-D-ribosyl)-5-amino-4-imidazolecarboxylate + L-Aspartate <=> ADP + Orthophosphate + 1-(5'-Phosphoribosyl)-5-amino-4-(N-succinocarboxamide)-imidazole (R04591, EC 6.3.2.6). Catalysed by phosphoribosylaminoimidazole-succinocarboxamide synthase: purC (CFELI_11745).
9) 1-(5'-Phosphoribosyl)-5-amino-4-(N-succinocarboxamide)-imidazole <=> 1-(5'-Phosphoribosyl)-5-amino-4-imidazolecarboxamide. 1-(5'-Phosphoribosyl)-5-amino-4-(N-succinocarboxamide)-imidazole <=> Fumarate + 1-(5'-Phosphoribosyl)-5-amino-4-imidazolecarboxamide (R04559, EC 4.3.2.2). Catalysed by adenylosuccinate lyase: purB (CFELI_11760).
10) 1-(5'-Phosphoribosyl)-5-amino-4-imidazolecarboxamide => 1-(5'-Phosphoribosyl)-5-formamido-4-imidazolecarboxamide. 10-Formyltetrahydrofolate + 1-(5'-Phosphoribosyl)-5-amino-4-imidazolecarboxamide <=> Tetrahydrofolate + 1-(5'-Phosphoribosyl)-5-formamido-4-imidazolecarboxamide (R04560, EC 2.1.2.3). Catalysed by phosphoribosylaminoimidazolecarboxamide formyltransferase / IMP cyclohydrolase: purH (CFELI_03885).
11) 1-(5'-Phosphoribosyl)-5-formamido-4-imidazolecarboxamide <=> IMP. IMP + H2O <=> 1-(5'-Phosphoribosyl)-5-formamido-4-imidazolecarboxamide (R01127, EC 3.5.4.10). Catalysed by phosphoribosylaminoimidazolecarboxamide formyltransferase / IMP cyclohydrolase: purH.

Reaction sequence 2
1) IMP => Xanthosine 5'-phosphate. IMP + NAD+ + H2O <=> Xanthosine 5'-phosphate + NADH + H+ (R01130, EC 1.1.1.205). Catalysed by IMP dehydrogenase: guaB1 (CFELI_02385), CFELI_02395.
2) Xanthosine 5'-phosphate => GMP. ATP + Xanthosine 5'-phosphate + Ammonia <=> AMP + Diphosphate + GMP (R01230, EC 6.3.5.2). Catalysed by GMP synthase (glutamine-hydrolysing): guaA1 (CFELI_02480), guaA3 (CFELI_07175). Alternatively: ATP + Xanthosine 5'-phosphate + L-Glutamine + H2O <=> AMP + Diphosphate + GMP + L-Glutamate (R01231, EC 6.3.5.2). Catalysed by GMP synthase (glutamine-hydrolysing): guaA1, guaA3.
3) GMP <=> GDP. ATP + GMP <=> ADP + GDP (R00332, EC 2.7.4.8). Catalysed by guanylate kinase: gmk (CFELI_07425).
4) GDP <=> GTP. ATP + GDP <=> ADP + GTP (R00330, EC 2.7.4.6). Catalysed by nucleoside-diphosphate kinase: ndk (CFELI_10935).

Reaction sequence 3
1) IMP => N6-(1,2-Dicarboxyethyl)-AMP. GTP + IMP + L-Aspartate <=> GDP + Orthophosphate + N6-(1,2-Dicarboxyethyl)-AMP (R01135, EC 6.3.4.4). Catalysed by adenylosuccinate synthase: purA (CFELI_12515).
2) N6-(1,2-Dicarboxyethyl)-AMP => AMP. N6-(1,2-Dicarboxyethyl)-AMP <=> Fumarate + AMP (R01083, EC 4.3.2.2). Catalysed by adenylosuccinate lyase: purB.
3) AMP <=> ADP. ATP + AMP <=> 2 ADP (R00127, EC 2.7.4.3). Catalysed by adenylate kinase: adk (CFELI_02125).
4) ADP <=> ATP. ATP + NDP <=> ADP + Nucleoside triphosphate (R00331, EC 2.7.4.6). Catalysed by nucleoside-diphosphate kinase: ndk.

Reaction sequence 4
1) ADP => dADP. dADP + Thioredoxin disulfide + H2O <=> Thioredoxin + ADP (R02017, EC 1.17.4.1). Catalysed by ribonucleoside-diphosphate reductase alpha chain: nrdE1 (CFELI_10730), nrdE2 (CFELI_11375); ribonucleoside-diphosphate reductase beta chain: nrdF1 (CFELI_10725), nrdF2 (CFELI_11360).
2) dADP <=> dATP. ATP + dADP <=> ADP + dATP (R01137, EC 2.7.4.6). Catalysed by nucleoside-diphosphate kinase: ndk.
3) New starting compound: GDP => dGDP. dGDP + Thioredoxin disulfide + H2O <=> GDP + Thioredoxin (R02019, EC 1.17.4.1). Catalysed by ribonucleoside-diphosphate reductase alpha chain: nrdE1, nrdE2; ribonucleoside-diphosphate reductase beta chain: nrdF1, nrdF2.
4) dGDP <=> dGTP. ATP + dGDP <=> ADP + dGTP (R01857, EC 2.7.4.6). Catalysed by nucleoside-diphosphate kinase: ndk.
5) New starting compound: CDP => dCDP. dCDP + Thioredoxin disulfide + H2O <=> Thioredoxin + CDP (R02024, EC 1.17.4.1). Catalysed by ribonucleoside-diphosphate reductase alpha chain: nrdE1, nrdE2; ribonucleoside-diphosphate reductase beta chain: nrdF1, nrdF2.
6) dCDP => dCTP. ATP + dCDP <=> ADP + dCTP (R02326, EC 2.7.4.6). Catalysed by nucleoside-diphosphate kinase: ndk.
7) New starting compound: UDP => dUDP. dUDP + Thioredoxin disulfide + H2O <=> Thioredoxin + UDP (R02018, EC 1.17.4.1). Catalysed by ribonucleoside-diphosphate reductase alpha chain: nrdE1, nrdE2; ribonucleoside-diphosphate reductase beta chain: nrdF1, nrdF2.
8) dUDP => dUTP. ATP + dUDP <=> ADP + dUTP (R02331, EC 2.7.4.6). Catalysed by nucleoside-diphosphate kinase: ndk.

Further reactions
  Adenosine => Inosine. Adenosine + H2O <=> Inosine + Ammonia (R01560, EC 3.5.4.4). Catalysed by adenosine deaminase: CFELI_02765; purine-nucleoside/S-methyl-5'-thioadenosine phosphorylase / adenosine deaminase: yfiH (CFELI_09310).
  Inosine <=> Hypoxanthine. Inosine + Orthophosphate <=> Hypoxanthine + alpha-D-Ribose 1-phosphate (R01863, EC 2.4.2.1). Catalysed by purine-nucleoside/S-methyl-5'-thioadenosine phosphorylase / adenosine deaminase: yfiH.
  Guanosine <=> Guanine. Guanosine + Orthophosphate <=> Guanine + alpha-D-Ribose 1-phosphate (R02147, EC 2.4.2.1). Catalysed by purine-nucleoside/S-methyl-5'-thioadenosine phosphorylase / adenosine deaminase: yfiH.
  D-Ribose 5-phosphate => 5-Phospho-alpha-D-ribose 1-diphosphate. ATP + D-Ribose 5-phosphate <=> AMP + 5-Phospho-alpha-D-ribose 1-diphosphate (R01049, EC 2.7.6.1). Catalysed by ribose-phosphate pyrophosphokinase: prs (CFELI_04255).
  1-(5'-Phosphoribosyl)-5-amino-4-imidazolecarboxamide <=> 5-Amino-4-imidazolecarboxyamide. 1-(5'-Phosphoribosyl)-5-amino-4-imidazolecarboxamide + Diphosphate <=> 5-Amino-4-imidazolecarboxyamide + 5-Phospho-alpha-D-ribose 1-diphosphate (R04378, EC 2.4.2.7). Catalysed by adenine phosphoribosyltransferase: apt (CFELI_07660).
  AMP => Adenine. AMP + H2O <=> Adenine + D-Ribose 5-phosphate (R00182, EC 3.2.2.4). Catalysed by AMP nucleosidase: amn (CFELI_02030).
  Hypoxanthine => IMP. IMP + Diphosphate <=> Hypoxanthine + 5-Phospho-alpha-D-ribose 1-diphosphate (R01132, EC 2.4.2.8). Catalysed by hypoxanthine phosphoribosyltransferase: hpt (CFELI_12240).
  dAMP <=> dADP. ATP + dAMP <=> ADP + dADP (R01547, EC 2.7.4.3). Catalysed by adenylate kinase: adk.
  Deoxyadenosine => Deoxyinosine. Deoxyadenosine + H2O <=> Deoxyinosine + Ammonia (R02556, EC 3.5.4.4). Catalysed by adenosine deaminase: CFELI_02765.
  AMP <=> Adenine. AMP + Diphosphate <=> Adenine + 5-Phospho-alpha-D-ribose 1-diphosphate (R00190, EC 2.4.2.7). Catalysed by adenine phosphoribosyltransferase: apt.
  Inosine => Hypoxanthine. Inosine + H2O <=> Hypoxanthine + D-Ribose (R01770, EC 3.2.2.1). Catalysed by purine nucleosidase: rihA1 (CFELI_04965).
  Adenosine => Adenine. Adenosine + H2O <=> Adenine + D-Ribose (R01245, EC 3.2.2.1). Catalysed by purine nucleosidase: rihA1.
  Adenosine <=> Adenine. Adenosine + Orthophosphate <=> Adenine + alpha-D-Ribose 1-phosphate (R01561, EC 2.4.2.1). Catalysed by purine-nucleoside/S-methyl-5'-thioadenosine phosphorylase / adenosine deaminase: yfiH.
  Xanthine => Xanthosine 5'-phosphate. Xanthosine 5'-phosphate + Diphosphate <=> Xanthine + 5-Phospho-alpha-D-ribose 1-diphosphate (R02142, EC 2.4.2.8). Catalysed by hypoxanthine phosphoribosyltransferase: hpt.
  Xanthosine => Xanthine. Xanthosine + H2O <=> Xanthine + D-Ribose (R02143, EC 3.2.2.1). Catalysed by purine nucleosidase: rihA1.
  ADP => P1,P4-Bis(5'-adenosyl)tetraphosphate. ADP + ATP <=> Orthophosphate + P1,P4-Bis(5'-adenosyl)tetraphosphate (R00126, EC 2.7.7.53). Catalysed by ATP adenylyltransferase: CFELI_07755.
  ATP => 3',5'-Cyclic AMP. ATP <=> 3',5'-Cyclic AMP + Diphosphate (R00089, EC 4.6.1.1). Catalysed by adenylate cyclase: cyaB (CFELI_01045).
  Guanosine => Guanine. Guanosine + H2O <=> Guanine + D-Ribose (R01677, EC 3.2.2.1). Catalysed by purine nucleosidase: rihA1.
  Guanine => GMP. GMP + Diphosphate <=> Guanine + 5-Phospho-alpha-D-ribose 1-diphosphate (R01229, EC 2.4.2.8). Catalysed by hypoxanthine phosphoribosyltransferase: hpt.
  dGTP => dGMP. dGTP + H2O <=> dGMP + Diphosphate (R01855, EC 3.6.1.-). Catalysed by XTP/dITP diphosphohydrolase: CFELI_11260.
  dGMP <=> dGDP. ATP + dGMP <=> ADP + dGDP (R02090, EC 2.7.4.8). Catalysed by guanylate kinase: gmk.
  N6-Succino-2-amino-2'-deoxyadenylate => dZMP. N6-Succino-2-amino-2'-deoxyadenylate <=> dZMP + Fumarate (R12851, EC 4.3.2.2). Catalysed by adenylosuccinate lyase: purB.
  dZMP => dZDP. dZMP + ATP <=> dZDP + ADP (R12852, EC 2.7.4.8). Catalysed by guanylate kinase: gmk.
  dZDP => dZTP. dZDP + ATP <=> dZTP + ADP (R12853, EC 2.7.4.6). Catalysed by nucleoside-diphosphate kinase: ndk.
  dGTP => Deoxyguanosine. dGTP + H2O <=> Deoxyguanosine + Triphosphate (R01856, EC 3.1.5.1). Catalysed by dGTPase: dgt (CFELI_10165).
  GTP => Guanosine 3'-diphosphate 5'-triphosphate. ATP + GTP <=> AMP + Guanosine 3'-diphosphate 5'-triphosphate (R00429, EC 2.7.6.5). Catalysed by GTP diphosphokinase / guanosine-3',5'-bis(diphosphate) 3'-diphosphatase: relA (CFELI_07655).
  Guanosine 3'-diphosphate 5'-triphosphate <=> Guanosine 3',5'-bis(diphosphate). Guanosine 3'-diphosphate 5'-triphosphate + H2O <=> Guanosine 3',5'-bis(diphosphate) + Orthophosphate (R03409, EC 3.6.1.11, 3.6.1.40). Catalysed by exopolyphosphatase / guanosine-5'-triphosphate,3'-diphosphate pyrophosphatase: gppA1 (CFELI_01295), gppA2 (CFELI_04350).
  Guanosine 3',5'-bis(diphosphate) <=> GDP. Guanosine 3',5'-bis(diphosphate) + H2O <=> GDP + Diphosphate (R00336, EC 3.1.7.2). Catalysed by GTP diphosphokinase / guanosine-3',5'-bis(diphosphate) 3'-diphosphatase: relA.
  GTP => 3',5'-Cyclic GMP. GTP <=> 3',5'-Cyclic GMP + Diphosphate (R00434, EC 4.6.1.1). Catalysed by adenylate cyclase: cyaB.
  IDP <=> ITP. ATP + IDP <=> ADP + ITP (R00722, EC 2.7.4.6). Catalysed by nucleoside-diphosphate kinase: ndk.
  ITP => IMP. ITP + H2O <=> IMP + Diphosphate (R00720, EC 3.6.1.66). Catalysed by XTP/dITP diphosphohydrolase: CFELI_11260.
  alpha-D-Ribose 1-phosphate <=> D-Ribose 5-phosphate (R01057, EC 5.4.2.2). Catalysed by phosphoglucomutase: pgm (CFELI_11440).
  XTP => Xanthosine 5'-phosphate. XTP + H2O <=> Xanthosine 5'-phosphate + Diphosphate (R02720, EC 3.6.1.66). Catalysed by XTP/dITP diphosphohydrolase: CFELI_11260.
  dIDP <=> dITP. ATP + dIDP <=> ADP + dITP (R03530, EC 2.7.4.6). Catalysed by nucleoside-diphosphate kinase: ndk.
  dITP => 2'-Deoxyinosine 5'-phosphate. dITP + H2O <=> 2'-Deoxyinosine 5'-phosphate + Diphosphate (R03531, EC 3.6.1.66). Catalysed by XTP/dITP diphosphohydrolase: CFELI_11260.
  Sulfate => Adenylyl sulfate. ATP + Sulfate <=> Diphosphate + Adenylyl sulfate (R00529, EC 2.7.7.4). Catalysed by sulfate adenylyltransferase subunit 1: cysN (CFELI_12780); sulfate adenylyltransferase subunit 2: cysD (CFELI_12785).
  Adenylyl sulfate => P1,P4-Bis(5'-adenosyl)tetraphosphate. Adenylyl sulfate + ATP <=> Sulfate + P1,P4-Bis(5'-adenosyl)tetraphosphate (R01618, EC 2.7.7.53). Catalysed by ATP adenylyltransferase: CFELI_07755.

Name of this pathway: Purine metabolism - Corynebacterium felinum
KEGG pathway cfeu00230
Class: Metabolism > Nucleotide metabolism

Modules complete in this genome
  De novo purine biosynthesis, PRPP + glutamine => IMP (M00048)
  Adenine ribonucleotide biosynthesis, IMP => ADP,ATP (M00049)
  Guanine ribonucleotide biosynthesis, IMP => GDP,GTP (M00050)
  Deoxyribonucleotide biosynthesis, ADP/GDP/CDP/UDP => dATP/dGTP/dCTP/dUTP (M00053)
  PRPP biosynthesis, ribose-5P => PRPP (M00005)
